Membrane Lipid Metabolism in Halomonas boliviensis LC1
Subsystem of EMBL GEMs Halomonas boliviensis LC1, a genome-scale metabolic model of Halomonas boliviensis LC1. It holds 55 reactions and 33 genes.
The model file names no subsystems; reactions are grouped by the subsystem or pathway that their identifiers have in BiGG, VMH, KEGG or MetaCyc, so a group may be only a fragment of its pathway.

reaction | equation | compartment | EC | gene rule | PMID
ACOAD1f: Acyl-CoA dehydrogenase (butanoyl-CoA) | Butanoyl-CoA + Flavin adenine dinucleotide oxidized <-> Crotonoyl-CoA + Flavin adenine dinucleotide reduced | cytosol | 1.3.99.3 | WP_007111185.1 or WP_007112626.1 or WP_007113143.1 or WP_007114030.1 or WP_007114833.1 | -
ECOAH1: 3-hydroxyacyl-CoA dehydratase (3-hydroxybutanoyl-CoA) | (S)-3-Hydroxybutanoyl-CoA <-> Crotonoyl-CoA + H2O | cytosol | 4.2.1.55 | WP_007112395.1 or WP_007112501.1 or WP_007112503.1 or WP_007113126.1 or WP_040479098.1 | -
ACOAD2f: Acyl-CoA dehydrogenase (hexanoyl-CoA) | Flavin adenine dinucleotide oxidized + Hexanoyl-CoA (n-C6:0CoA) <-> Flavin adenine dinucleotide reduced + Trans-Hex-2-enoyl-CoA | cytosol | 1.3.99.3 | WP_007111185.1 or WP_007112626.1 or WP_007113143.1 or WP_007114030.1 or WP_007114833.1 | -
ECOAH2: 3-hydroxyacyl-CoA dehydratase (3-hydroxyhexanoyl-CoA) | (S)-3-Hydroxyhexanoyl-CoA <-> H2O + Trans-Hex-2-enoyl-CoA | cytosol | 4.2.1.74 | WP_007112395.1 or WP_007112501.1 or WP_007112503.1 or WP_007113126.1 or WP_040479098.1 | -
ACOAD3f: Acyl-CoA dehydrogenase (octanoyl-CoA) | Flavin adenine dinucleotide oxidized + Octanoyl-CoA (n-C8:0CoA) <-> Flavin adenine dinucleotide reduced + Trans-Oct-2-enoyl-CoA | cytosol | 1.3.99.3 | WP_007111185.1 or WP_007112626.1 or WP_007113143.1 or WP_007114030.1 or WP_007114833.1 | -
ECOAH3: 3-hydroxyacyl-CoA dehydratase (3-hydroxyoctanoyl-CoA) | (S)-3-Hydroxyoctanoyl-CoA <-> H2O + Trans-Oct-2-enoyl-CoA | cytosol | 4.2.1.74 | WP_007112395.1 or WP_007112501.1 or WP_007112503.1 or WP_007113126.1 or WP_040479098.1 | -
ACOAD5f: Acyl-CoA dehydrogenase (dodecanoyl-CoA) | Dodecanoyl-CoA (n-C12:0CoA) + Flavin adenine dinucleotide oxidized -> Trans-Dodec-2-enoyl-CoA + Flavin adenine dinucleotide reduced | cytosol | 1.3.99.3 | WP_007111185.1 or WP_007112626.1 or WP_007113143.1 or WP_007114030.1 or WP_007114833.1 | -
ECOAH5: 3-hydroxyacyl-CoA dehydratase (3-hydroxydodecanoyl-CoA) | (S)-3-Hydroxydodecanoyl-CoA <-> Trans-Dodec-2-enoyl-CoA + H2O | cytosol | 4.2.1.74 | WP_007112395.1 or WP_007112501.1 or WP_007112503.1 or WP_007113126.1 or WP_040479098.1 | -
ACOAD6f: Acyl-CoA dehydrogenase (tetradecanoyl-CoA) | Flavin adenine dinucleotide oxidized + Tetradecanoyl-CoA (n-C14:0CoA) <-> Flavin adenine dinucleotide reduced + Trans-Tetradec-2-enoyl-CoA | cytosol | 1.3.99.3 | WP_007111185.1 or WP_007112626.1 or WP_007113143.1 or WP_007114030.1 or WP_007114833.1 | -
CTECOAI6: 3-cis-2-trans-enoyl-CoA isomerase | Tetradecenoyl-CoA (n-C14:1CoA) <-> Trans-Tetradec-2-enoyl-CoA | cytosol | 5.3.3.8 | WP_007112067.1 or WP_007112395.1 or WP_007112501.1 or WP_040479098.1 | -
ECOAH6: 3-hydroxyacyl-CoA dehydratase (3-hydroxytetradecanoyl-CoA) | (S)-3-Hydroxytetradecanoyl-CoA <-> H2O + Trans-Tetradec-2-enoyl-CoA | cytosol | 4.2.1.74 | WP_007112395.1 or WP_007112501.1 or WP_007112503.1 or WP_007113126.1 or WP_040479098.1 | -
ACOAD8f: Acyl-CoA dehydrogenase (octadecanoyl-CoA) | Flavin adenine dinucleotide oxidized + Stearoyl-CoA (n-C18:0CoA) <-> Flavin adenine dinucleotide reduced + Trans-Octadec-2-enoyl-CoA | cytosol | - | WP_007111185.1 or WP_007112626.1 or WP_007113143.1 or WP_007114030.1 or WP_007114833.1 | -
CTECOAI8: 3-cis-2-trans-enoyl-CoA isomerase | Octadecenoyl-CoA (n-C18:1CoA) <-> Trans-Octadec-2-enoyl-CoA | cytosol | 5.3.3.8 | WP_007112067.1 or WP_007112395.1 or WP_007112501.1 or WP_040479098.1 | -
ECOAH8: 3-hydroxyacyl-CoA dehydratase (3-hydroxyoctadecanoyl-CoA) | (S)-3-Hydroxyoctadecanoyl-CoA <-> H2O + Trans-Octadec-2-enoyl-CoA | cytosol | 4.2.1.134 | WP_007112395.1 or WP_007112501.1 or WP_007112503.1 or WP_040479098.1 | -
CTECOAI7: 3-cis-2-trans-enoyl-CoA isomerase | Hexadecenoyl-CoA (n-C16:1CoA) <-> Trans-Hexadec-2-enoyl-CoA | cytosol | 5.3.3.8 | WP_007112067.1 or WP_007112395.1 or WP_007112501.1 or WP_040479098.1 | -
ACOAD7f: Acyl-CoA dehydrogenase (hexadecanoyl-CoA) | Flavin adenine dinucleotide oxidized + Palmitoyl-CoA (n-C16:0CoA) <-> Flavin adenine dinucleotide reduced + Trans-Hexadec-2-enoyl-CoA | cytosol | 1.3.99.3 | WP_007111185.1 or WP_007112626.1 or WP_007113143.1 or WP_007114030.1 or WP_007114833.1 | -
ECOAH7: 3-hydroxyacyl-CoA dehydratase (3-hydroxyhexadecanoyl-CoA) | (S)-3-Hydroxyhexadecanoyl-CoA <-> H2O + Trans-Hexadec-2-enoyl-CoA | cytosol | 4.2.1.74 | WP_007112395.1 or WP_007112501.1 or WP_007112503.1 or WP_007113126.1 or WP_040479098.1 | -
PASYN_EC: Phosphatidic acid synthase (Ecoli) | Glycerol 3-phosphate + 0.14 Cis-hexadec-9-enoyl-[acyl-carrier protein] (n-C16:1) + 0.04 Myristoyl-ACP (n-C14:0ACP) + Cis-octadec-11-enoyl-[acyl-carrier protein] (n-C18:1) + 0.72 Palmitoyl-ACP (n-C16:0ACP) + 0.1 Cis-tetradec-7-enoyl-[acyl-carrier protein] (n-C14:1) -> 2 Acyl carrier protein + 0.02 Phosphatidate (E.coli) | cytosol | - | - | -
ACOATA: Acetyl-CoA ACP transacylase | Acyl carrier protein + Acetyl-CoA <-> Acetyl-ACP + Coenzyme A | cytosol | 2.3.1.86 | WP_007113204.1 or WP_007113730.1 or WP_040479556.1 or (WP_007113204.1 and WP_040481615.1) | -
KAS14: Beta-ketoacyl-ACP synthase | Acetyl-ACP + H+ + Malonyl-[acyl-carrier protein] -> Acyl carrier protein + Acetoacetyl-ACP + CO2 | cytosol | 2.3.1.86 | WP_007113204.1 or WP_007113730.1 or WP_040479556.1 or WP_040481617.1 | -
MCOATA: Malonyl-CoA-ACP transacylase | Acyl carrier protein + Malonyl-CoA <-> Coenzyme A + Malonyl-[acyl-carrier protein] | cytosol | 2.3.1.86 | WP_040481612.1 or (WP_040481612.1 and WP_040481615.1) | -
KAS15: Beta-ketoacyl-ACP synthase (2) | Acetyl-CoA + H+ + Malonyl-[acyl-carrier protein] -> Acetoacetyl-ACP + CO2 + Coenzyme A | cytosol | 2.3.1.180 | WP_007113204.1 or WP_007113730.1 | -
KAS16: 3-hydroxy-myristoyl-ACP synthesis | Dodecanoyl-ACP (n-C12:0ACP) + 2 H+ + Malonyl-[acyl-carrier protein] + Nicotinamide adenine dinucleotide phosphate - reduced -> (R)-3-Hydroxytetradecanoyl-[acyl-carrier protein] + Acyl carrier protein + CO2 + Nicotinamide adenine dinucleotide phosphate | cytosol | - | (WP_007111780.1 and WP_040479556.1) or (WP_007111780.1 and WP_040481617.1) | -
MACPD: Malonyl-ACP decarboxylase | H+ + Malonyl-[acyl-carrier protein] -> Acetyl-ACP + CO2 | cytosol | 4.1.1.87 | WP_007113204.1 or WP_007113730.1 or WP_040479556.1 | -
DASYN_EC: CDP-Diacylglycerol synthetase (Ecoli) | CTP + H+ + 0.02 Phosphatidate (E.coli) <-> Diphosphate + 0.02 CDPdiacylglycerol (E coli) | cytosol | - | WP_007111715.1 | -
PGSA_EC: Phosphatidylglycerol synthase (Ecoli) | Glycerol 3-phosphate + 0.02 CDPdiacylglycerol (E coli) <-> CMP + H+ + 0.02 Phosphatidylglycerophosphate (Ecoli) | cytosol | - | WP_007113222.1 | -
PGPP_EC: Phosphatidylglycerol phosphate phosphatase (Ecoli) | H2O + 0.02 Phosphatidylglycerophosphate (Ecoli) -> Phosphate + 0.02 Phosphatidylglycerol (Ecoli) | cytosol | 3.1.3.27 | WP_007113570.1 | -
ACACT1r: Acetyl-CoA C-acetyltransferase | 2 Acetyl-CoA <-> Acetoacetyl-CoA + Coenzyme A | cytosol | 2.3.1.9 | WP_007111820.1 or WP_007113133.1 or WP_040479820.1 or WP_040480633.1 | -
HACD1: 3-hydroxyacyl-CoA dehydrogenase (acetoacetyl-CoA) | Acetoacetyl-CoA + H+ + Nicotinamide adenine dinucleotide - reduced <-> (S)-3-Hydroxybutanoyl-CoA + Nicotinamide adenine dinucleotide | cytosol | 1.1.1.35 | WP_007111183.1 or WP_007112462.1 or WP_007112503.1 | -
HACD1i: 3-hydroxyacyl-CoA dehydrogenase (acetoacetyl-CoA) | (S)-3-Hydroxybutanoyl-CoA + Nicotinamide adenine dinucleotide -> Acetoacetyl-CoA + H+ + Nicotinamide adenine dinucleotide - reduced | cytosol | 1.1.1.35 | WP_007112067.1 or WP_007112503.1 or WP_007113126.1 or WP_007113144.1 | -
KAT1: 3-ketoacyl-CoA thiolase | Acetoacetyl-CoA + Coenzyme A -> 2 Acetyl-CoA | cytosol | 2.3.1.9 | WP_040480633.1 or WP_040480647.1 | -
ACACT2r: Acetyl-CoA C-acyltransferase (butanoyl-CoA) (r) | Acetyl-CoA + Butanoyl-CoA <-> 3-Oxohexanoyl-CoA + Coenzyme A | cytosol | 2.3.1.9 | WP_007113133.1 or WP_040480633.1 | -
HACD2: 3-hydroxyacyl-CoA dehydrogenase (3-oxohexanoyl-CoA) | 3-Oxohexanoyl-CoA + H+ + Nicotinamide adenine dinucleotide - reduced <-> (S)-3-Hydroxyhexanoyl-CoA + Nicotinamide adenine dinucleotide | cytosol | 1.1.1.35 | WP_007111183.1 or WP_007112462.1 or WP_007112503.1 | -
HACD2i: 3-hydroxyacyl-CoA dehydrogenase (3-oxohexanoyl-CoA) | (S)-3-Hydroxyhexanoyl-CoA + Nicotinamide adenine dinucleotide -> 3-Oxohexanoyl-CoA + H+ + Nicotinamide adenine dinucleotide - reduced | cytosol | 1.1.1.35 | WP_007112067.1 or WP_007112503.1 or WP_007113126.1 or WP_007113144.1 | -
ACACT3r: Acetyl-CoA C-acyltransferase (hexanoyl-CoA) (r) | Acetyl-CoA + Hexanoyl-CoA (n-C6:0CoA) <-> 3-Oxooctanoyl-CoA + Coenzyme A | cytosol | 2.3.1.9 | WP_007113133.1 or WP_040480633.1 | -
HACD3: 3-hydroxyacyl-CoA dehydrogenase (3-oxooctanoyl-CoA) | 3-Oxooctanoyl-CoA + H+ + Nicotinamide adenine dinucleotide - reduced <-> (S)-3-Hydroxyoctanoyl-CoA + Nicotinamide adenine dinucleotide | cytosol | 1.1.1.35 | WP_007111183.1 or WP_007112462.1 or WP_007112503.1 | -
HACD3i: 3-hydroxyacyl-CoA dehydrogenase (3-oxooctanoyl-CoA) | (S)-3-Hydroxyoctanoyl-CoA + Nicotinamide adenine dinucleotide -> 3-Oxooctanoyl-CoA + H+ + Nicotinamide adenine dinucleotide - reduced | cytosol | 1.1.1.35 | WP_007112067.1 or WP_007112503.1 or WP_007113126.1 or WP_007113144.1 | -
ACACT4r: Acetyl-CoA C-acyltransferase (octanoyl-CoA) (r) | Acetyl-CoA + Octanoyl-CoA (n-C8:0CoA) <-> 3-Oxodecanoyl-CoA + Coenzyme A | cytosol | 2.3.1.9 | WP_007113133.1 or WP_040480633.1 | -
HACD4: 3-hydroxyacyl-CoA dehydrogenase (3-oxodecanoyl-CoA) | 3-Oxodecanoyl-CoA + H+ + Nicotinamide adenine dinucleotide - reduced <-> (S)-3-Hydroxydecanoyl-CoA + Nicotinamide adenine dinucleotide | cytosol | 1.1.1.35 | WP_007111183.1 or WP_007112462.1 or WP_007112503.1 | -
ECOAH4: 3-hydroxyacyl-CoA dehydratase (3-hydroxydecanoyl-CoA) | (S)-3-Hydroxydecanoyl-CoA <-> Trans-Dec-2-enoyl-CoA + H2O | cytosol | 4.2.1.74 | WP_007112395.1 or WP_007112501.1 or WP_007112503.1 or WP_007113126.1 or WP_040479098.1 | -
ACOAD4f: Acyl-CoA dehydrogenase (decanoyl-CoA) | Decanoyl-CoA (n-C10:0CoA) + Flavin adenine dinucleotide oxidized <-> Trans-Dec-2-enoyl-CoA + Flavin adenine dinucleotide reduced | cytosol | 1.3.99.3 | WP_007111185.1 or WP_007112626.1 or WP_007113143.1 or WP_007114030.1 or WP_007114833.1 | -
HACD4i: 3-hydroxyacyl-CoA dehydrogenase (3-oxodecanoyl-CoA) | (S)-3-Hydroxydecanoyl-CoA + Nicotinamide adenine dinucleotide -> 3-Oxodecanoyl-CoA + H+ + Nicotinamide adenine dinucleotide - reduced | cytosol | 1.1.1.35 | WP_007112067.1 or WP_007112503.1 or WP_007113126.1 or WP_007113144.1 | -
ACACT6r: Acetyl-CoA C-acyltransferase (dodecanoyl-CoA) (r) | Acetyl-CoA + Dodecanoyl-CoA (n-C12:0CoA) <-> 3-Oxotetradecanoyl-CoA + Coenzyme A | cytosol | 2.3.1.9 | WP_007113133.1 or WP_040480633.1 | -
HACD6: 3-hydroxyacyl-CoA dehydrogenase (3-oxotetradecanoyl-CoA) | 3-Oxotetradecanoyl-CoA + H+ + Nicotinamide adenine dinucleotide - reduced <-> (S)-3-Hydroxytetradecanoyl-CoA + Nicotinamide adenine dinucleotide | cytosol | 1.1.1.35 | WP_007111183.1 or WP_007112462.1 or WP_007112503.1 | -
HACD6i: 3-hydroxyacyl-CoA dehydrogenase (3-oxotetradecanoyl-CoA) | (S)-3-Hydroxytetradecanoyl-CoA + Nicotinamide adenine dinucleotide -> 3-Oxotetradecanoyl-CoA + H+ + Nicotinamide adenine dinucleotide - reduced | cytosol | 1.1.1.35 | WP_007112067.1 or WP_007112503.1 or WP_007113126.1 or WP_007113144.1 | -
ACACT7r: Acetyl-CoA C-acyltransferase (tetradecanoyl-CoA) (r) | Acetyl-CoA + Tetradecanoyl-CoA (n-C14:0CoA) <-> 3-Oxohexadecanoyl-CoA + Coenzyme A | cytosol | 2.3.1.9 | WP_007113133.1 or WP_040480633.1 | -
HACD7: 3-hydroxyacyl-CoA dehydrogenase (3-oxohexadecanoyl-CoA) | 3-Oxohexadecanoyl-CoA + H+ + Nicotinamide adenine dinucleotide - reduced <-> (S)-3-Hydroxyhexadecanoyl-CoA + Nicotinamide adenine dinucleotide | cytosol | 1.1.1.35 | WP_007111183.1 or WP_007112462.1 or WP_007112503.1 | -
HACD7i: 3-hydroxyacyl-CoA dehydrogenase (3-oxohexadecanoyl-CoA) | (S)-3-Hydroxyhexadecanoyl-CoA + Nicotinamide adenine dinucleotide -> 3-Oxohexadecanoyl-CoA + H+ + Nicotinamide adenine dinucleotide - reduced | cytosol | 1.1.1.35 | WP_007112067.1 or WP_007112503.1 or WP_007113126.1 or WP_007113144.1 | -
ACACT8r: Acetyl-CoA acyltransferase (hexadecanoyl-CoA), (r) | 3-Oxooctadecanoyl-CoA + Coenzyme A <-> Acetyl-CoA + Palmitoyl-CoA (n-C16:0CoA) | cytosol | - | WP_007113133.1 or WP_040480633.1 | -
ACCOAC: Acetyl-CoA carboxylase | Acetyl-CoA + ATP + Bicarbonate -> ADP + H+ + Malonyl-CoA + Phosphate | cytosol | 6.4.1.2 | WP_007114091.1 and WP_007114445.1 and WP_040480211.1 and WP_040481202.1 | -
ACACT5r: Acetyl-CoA C-acyltransferase (decanoyl-CoA) (r) | 3-Oxododecanoyl-CoA + Coenzyme A -> Acetyl-CoA + Decanoyl-CoA (n-C10:0CoA) | cytosol | 2.3.1.9 | WP_007113133.1 or WP_040480633.1 | -
HACD5: 3-hydroxyacyl-CoA dehydrogenase (3-oxododecanoyl-CoA) | 3-Oxododecanoyl-CoA + H+ + Nicotinamide adenine dinucleotide - reduced <-> (S)-3-Hydroxydodecanoyl-CoA + Nicotinamide adenine dinucleotide | cytosol | 1.1.1.35 | WP_007111183.1 or WP_007112462.1 or WP_007112503.1 | -
HACD5i: 3-hydroxyacyl-CoA dehydrogenase (3-oxododecanoyl-CoA) | (S)-3-Hydroxydodecanoyl-CoA + Nicotinamide adenine dinucleotide -> 3-Oxododecanoyl-CoA + H+ + Nicotinamide adenine dinucleotide - reduced | cytosol | 1.1.1.35 | WP_007112067.1 or WP_007112503.1 or WP_007113126.1 or WP_007113144.1 | -
HACD8: 3-hydroxyacyl-CoA dehydrogenase (3-oxooctadecanoyl-CoA), peroxisomal | 3-Oxooctadecanoyl-CoA + H+ + Nicotinamide adenine dinucleotide - reduced <-> (S)-3-Hydroxyoctadecanoyl-CoA + Nicotinamide adenine dinucleotide | cytosol | 1.1.1.35 | WP_007111183.1 or WP_007112462.1 or WP_007112503.1 | -
HACD8i: 3-hydroxyacyl-CoA dehydrogenase (3-oxooctadecanoyl-CoA) | (S)-3-Hydroxyoctadecanoyl-CoA + Nicotinamide adenine dinucleotide -> 3-Oxooctadecanoyl-CoA + H+ + Nicotinamide adenine dinucleotide - reduced | cytosol | 1.1.1.35 | WP_007112067.1 or WP_007112503.1 | -